Organism: Nostocoides japonicum T1-X7. Proteins placed by automatic annotation (unreviewed entries).

Sub-pathway: GMP from XMP (L-Gln route)
Step 1 of 1: GMP synthase (glutamine-hydrolyzing) (EC 6.3.5.2). Genes: guaA (BN12_3110006, A0A077M398)
  XMP + L-glutamine + ATP + H2O = GMP + L-glutamate + AMP + diphosphate + 2 H(+) [RHEA:11680]

Pathway: GMP biosynthesis (purine metabolism) in Nostocoides japonicum T1-X7.
